Chloroalkane and chloroalkene degradation - Bacillus velezensis YAU B9601-Y2
KEGG pathway bqy00625
Organism: Bacillus velezensis YAU B9601-Y2 (Prokaryotes > Bacteria > Bacilli > Bacillus)
Genes are placed on KEGG's reference pathway by orthology. The organism may not use every step.
Class: Metabolism > Xenobiotics biodegradation and metabolism

## Reactions
* Chloroacetaldehyde => Chloroacetic acid. Chloroacetaldehyde + NAD+ + H2O <=> Chloroacetic acid + NADH + H+ (R05286, EC 1.2.1.3). Catalysed by aldehyde dehydrogenase (NAD+): dhaS (MUS_2280), ywdH (MUS_3240), aldX (MUS_4381).
* Chloroacetic acid => Glycolate. Chloroacetic acid + H2O <=> Glycolate + Hydrochloric acid (R05287, EC 3.8.1.2). Catalysed by 2-haloacid dehalogenase: yfnB (MUS_0203).
* trans-3-Chloro-2-propene-1-ol => trans-3-Chloroallyl aldehyde. trans-3-Chloro-2-propene-1-ol + NAD+ <=> trans-3-Chloroallyl aldehyde + NADH + H+ (R05233, EC 1.1.1.1). Catalysed by S-(hydroxymethyl)glutathione dehydrogenase / alcohol dehydrogenase: fdh (MUS_0317), adhB (MUS_0554); alcohol dehydrogenase, propanol-preferring: adh (MUS_2081).
* trans-3-Chloroallyl aldehyde => trans-3-Chloroacrylic acid. trans-3-Chloroallyl aldehyde + H2O <=> trans-3-Chloroacrylic acid + 2 H+ (R05237, EC 1.2.1.3). Catalysed by aldehyde dehydrogenase (NAD+): dhaS, ywdH, aldX.
* cis-3-Chloro-2-propene-1-ol => cis-3-Chloroallyl aldehyde. cis-3-Chloro-2-propene-1-ol + NAD+ <=> cis-3-Chloroallyl aldehyde + NADH + H+ (R05234, EC 1.1.1.1). Catalysed by S-(hydroxymethyl)glutathione dehydrogenase / alcohol dehydrogenase: fdh, adhB; alcohol dehydrogenase, propanol-preferring: adh.
* cis-3-Chloroallyl aldehyde => cis-3-Chloroacrylic acid. cis-3-Chloroallyl aldehyde + H2O <=> cis-3-Chloroacrylic acid + 2 H+ (R05238, EC 1.2.1.3). Catalysed by aldehyde dehydrogenase (NAD+): dhaS, ywdH, aldX.
